A KEGG organism pathway
Organism: Chanodichthys erythropterus (predatory carp) (Eukaryotes > Animals > Fishes > Cypriniformes)
Derived from the reference map by orthology, which does not show that the pathway is active here.

Reaction sequence 1:
Step 1: D-Fructose 6-phosphate => D-Glucosamine 6-phosphate. L-Glutamine + D-Fructose 6-phosphate <=> L-Glutamate + D-Glucosamine 6-phosphate (R00768, EC 2.6.1.16). Catalysed by glutamine---fructose-6-phosphate transaminase (isomerizing): gfpt2 (137013337), gfpt1 (137027332).
Step 2: D-Glucosamine 6-phosphate => N-Acetyl-D-glucosamine 6-phosphate. Acetyl-CoA + D-Glucosamine 6-phosphate <=> CoA + N-Acetyl-D-glucosamine 6-phosphate (R02058, EC 2.3.1.4). Catalysed by glucosamine-phosphate N-acetyltransferase: gnpnat1 (137006395).
Step 3: N-Acetyl-D-glucosamine 6-phosphate <=> N-Acetyl-alpha-D-glucosamine 1-phosphate (R08193, EC 5.4.2.3). Catalysed by phosphoacetylglucosamine mutase: pgm3 (137023841).
Step 4: N-Acetyl-alpha-D-glucosamine 1-phosphate => UDP-N-acetyl-alpha-D-glucosamine. UTP + N-Acetyl-alpha-D-glucosamine 1-phosphate <=> Diphosphate + UDP-N-acetyl-alpha-D-glucosamine (R00416, EC 2.7.7.23). Catalysed by UDP-N-acetylglucosamine/UDP-N-acetylgalactosamine diphosphorylase: uap1 (137011164), uap1l1 (137034783).

Reaction sequence 2:
Step 1: alpha-D-Glucose => alpha-D-Glucose 6-phosphate. ATP + alpha-D-Glucose <=> ADP + alpha-D-Glucose 6-phosphate (R01786, EC 2.7.1.1, 2.7.1.2). Catalysed by hexokinase: hkdc1 (137020512), hk1 (137020513), hk2 (137034924); glucokinase: gck (137026559).
Step 2: alpha-D-Glucose 6-phosphate <=> D-Glucose 1-phosphate. D-Glucose 1-phosphate <=> alpha-D-Glucose 6-phosphate (R00959, EC 5.4.2.2). Catalysed by phosphoglucomutase: 137003060, pgm1 (137011254); phosphoglucomutase / phosphopentomutase: pgm2 (137032747).
Step 3: D-Glucose 1-phosphate <=> UDP-glucose. UTP + D-Glucose 1-phosphate <=> Diphosphate + UDP-glucose (R00289, EC 2.7.7.9). Catalysed by UTP--glucose-1-phosphate uridylyltransferase: ugp2b (137007065), ugp2a (137032946).

Reaction sequence 3:
Step 1: D-Mannose => D-Mannose 6-phosphate. ATP + D-Mannose <=> ADP + D-Mannose 6-phosphate (R01326, EC 2.7.1.1). Catalysed by hexokinase: hkdc1, hk1, hk2.
Step 2: D-Mannose 6-phosphate <=> D-Mannose 1-phosphate (R01818, EC 5.4.2.8). Catalysed by phosphomannomutase: pmm1 (137017140), pmm2 (137032785).
Step 3: D-Mannose 1-phosphate <=> GDP-mannose. GTP + D-Mannose 1-phosphate <=> Diphosphate + GDP-mannose (R00885, EC 2.7.7.13). Catalysed by mannose-1-phosphate guanylyltransferase: gmppab (137011011), gmppb (137027571), gmppaa (137035680).

Reaction sequence 4:
Step 1: alpha-D-Galactose => alpha-D-Galactose 1-phosphate. ATP + alpha-D-Galactose <=> ADP + alpha-D-Galactose 1-phosphate (R01092, EC 2.7.1.6). Catalysed by galactokinase: galk1 (137007779).
Step 2: alpha-D-Galactose 1-phosphate <=> UDP-alpha-D-galactose. UDP-glucose + alpha-D-Galactose 1-phosphate <=> D-Glucose 1-phosphate + UDP-alpha-D-galactose (R00955, EC 2.7.7.12). Catalysed by UDPglucose--hexose-1-phosphate uridylyltransferase: galt (137027523).

Reaction sequence 5 (genes listed for only part of it):
Step 1: UDP-glucose => UDP-glucuronate. UDP-glucose + H2O + 2 NAD+ <=> UDP-glucuronate + 2 NADH + 2 H+ (R00286, EC 1.1.1.22). Catalysed by UDPglucose 6-dehydrogenase: ugdh (137032131).
Step 2: UDP-glucuronate => UDP-D-xylose. UDP-glucuronate <=> UDP-D-xylose + CO2 (R01384, EC 4.1.1.35). Catalysed by UDP-glucuronate decarboxylase: uxs1 (137035638).
Step 3: UDP-D-xylose <=> UDP-L-arabinose. Reaction R01473. No gene is listed for this step.

Further reactions:
N-Acetyl-alpha-D-galactosamine 1-phosphate <=> UDP-N-acetyl-D-galactosamine. UTP + N-Acetyl-alpha-D-galactosamine 1-phosphate <=> Diphosphate + UDP-N-acetyl-D-galactosamine (R10183, EC 2.7.7.83). Catalysed by UDP-N-acetylglucosamine/UDP-N-acetylgalactosamine diphosphorylase: uap1, uap1l1.
N-Acetyl-D-glucosamine => N-Acetyl-D-glucosamine 6-phosphate. ATP + N-Acetyl-D-glucosamine <=> ADP + N-Acetyl-D-glucosamine 6-phosphate (R01201, EC 2.7.1.59). Catalysed by N-acetylglucosamine kinase: nagk (137031148).
D-Fructose 6-phosphate <=> D-Mannose 6-phosphate. D-Mannose 6-phosphate <=> D-Fructose 6-phosphate (R00772, EC 5.3.1.8). Catalysed by mannose-6-phosphate isomerase: mpi (137014503).
UDP-glucose <=> UDP-alpha-D-galactose (R00291, EC 5.1.3.2). Catalysed by UDP-glucose 4-epimerase: gale (137006642).
L-Fucose 1-phosphate <=> GDP-L-fucose. GTP + L-Fucose 1-phosphate <=> Diphosphate + GDP-L-fucose (R01951, EC 2.7.7.30). Catalysed by fucose-1-phosphate guanylyltransferase: fpgt (137026961).
D-Glucuronate => D-Glucuronate 1-phosphate. ATP + D-Glucuronate <=> ADP + D-Glucuronate 1-phosphate (R01476, EC 2.7.1.43). Catalysed by glucuronokinase: gkup (137004286).
D-Glucosamine 6-phosphate => D-Fructose 6-phosphate. D-Glucosamine 6-phosphate + H2O <=> D-Fructose 6-phosphate + Ammonia (R00765, EC 3.5.99.6). Catalysed by glucosamine-6-phosphate deaminase: gnpda2 (137018865), gnpda1 (137019863).
Chitin => N-Acetyl-D-glucosamine. Chitin + H2O <=> N-Acetyl-D-glucosamine + Chitin (R01206, EC 3.2.1.14). Catalysed by chitinase: 137021093, ovgp1 (137021866).
N-Acetyl-D-glucosamine <=> N-Acetyl-D-mannosamine (R01207, EC 5.1.3.8). Catalysed by N-acylglucosamine 2-epimerase: renbp (137026579).
N-Acetyl-D-mannosamine => N-Acetyl-D-mannosamine 6-phosphate. ATP + N-Acetyl-D-mannosamine <=> ADP + N-Acetyl-D-mannosamine 6-phosphate (R02705, EC 2.7.1.60). Catalysed by bifunctional UDP-N-acetylglucosamine 2-epimerase / N-acetylmannosamine kinase: gne (137032580).
N-Acetyl-D-glucosamine 6-phosphate => D-Glucosamine 6-phosphate. N-Acetyl-D-glucosamine 6-phosphate + H2O <=> D-Glucosamine 6-phosphate + Acetate (R02059, EC 3.5.1.25). Catalysed by N-acetylglucosamine-6-phosphate deacetylase: amdhd2 (137013196).
D-Glucosamine => D-Glucosamine 6-phosphate. ATP + D-Glucosamine <=> ADP + D-Glucosamine 6-phosphate (R01961, EC 2.7.1.1). Catalysed by hexokinase: hkdc1, hk1, hk2.
Chitin => Chitobiose. Chitin + H2O <=> Chitobiose + Chitin (R02334, EC 3.2.1.14). Catalysed by chitinase: 137021093, ovgp1.
Chitobiose => N-Acetyl-D-glucosamine. Chitobiose + H2O <=> 2 N-Acetyl-D-glucosamine (R00022, EC 3.2.1.52). Catalysed by hexosaminidase: hexa (137014953), hexb (137033819).
alpha-D-Glucose 6-phosphate <=> beta-D-Fructose 6-phosphate (R02740, EC 5.3.1.9). Catalysed by glucose-6-phosphate isomerase: gpia (137014763), gpib (137022976).
alpha-D-Glucose 6-phosphate <=> D-Fructose 6-phosphate (R13199, EC 5.3.1.9). Catalysed by glucose-6-phosphate isomerase: gpia, gpib.
D-Fructose => D-Fructose 6-phosphate. ATP + D-Fructose <=> ADP + D-Fructose 6-phosphate (R00760, EC 2.7.1.1). Catalysed by hexokinase: hkdc1, hk1, hk2.
N-Acetyl-D-galactosamine => N-Acetyl-alpha-D-galactosamine 1-phosphate. N-Acetyl-D-galactosamine + ATP <=> N-Acetyl-alpha-D-galactosamine 1-phosphate + ADP (R08967, EC 2.7.1.157). Catalysed by N-acetylgalactosamine kinase: galk2 (137015158).

The pathway described above: Amino sugar and nucleotide sugar metabolism - Chanodichthys erythropterus (predatory carp)
KEGG pathway cery00520
Class: Metabolism > Glycan biosynthesis and metabolism

Modules complete in this genome:
UDP-Glc biosynthesis, Glc => UDP-Glc (M00549)
UDP-Gal biosynthesis, Gal => UDP-Gal (M00554)
UDP-GlcNAc biosynthesis, eukaryotes, Fru-6P => UDP-GlcNAc (M00892)
UDP-GlcNAc biosynthesis, GlcNAc => UDP-GlcNAc (M01003)
GDP-Man biosynthesis, Man => GDP-Man (M01015)
GDP-Man biosynthesis, Fru-6P => GDP-Man (M01000)
